Organism: Asparagus officinalis
Source: MapMan bin assignment (PLAZA 5.0)

Genes assigned to this bin (1):
- evm.TU.AsparagusV1_09.240.V1.1

MapMan bin: Cytoskeleton organisation > microfilament network > actin organisation > regulator protein (WALLIN)
Identifier: 20.2.3.3
Parent bin: Cytoskeleton organisation > microfilament network > actin organisation
